Organism: Propithecus coquereli. Proteins placed by automatic annotation (unreviewed entries).

Member: gluconokinase (EC 2.7.1.12). Genes: ENSPCOG00000027664.1 (A0A2K6GUK2)
  D-gluconate + ATP = 6-phospho-D-gluconate + ADP + H(+) [RHEA:19433]

Pathway: D-gluconate degradation (carbohydrate acid metabolism) in Propithecus coquereli.
